LPS lipid A biosynthesis in Mycolicibacterium mucogenicum DSM 44124

Class: Bacterial outer membrane biogenesis. Proteins placed by automatic annotation (unreviewed entries).

Member: UDP-N-acetylglucosamine diphosphorylase (EC 2.7.7.23); glucosamine-1-phosphate N-acetyltransferase (EC 2.3.1.157). Genes: glmU (C1S78_004720, A0A8H2J9G4)
  N-acetyl-alpha-D-glucosamine 1-phosphate + UTP + H(+) = UDP-N-acetyl-alpha-D-glucosamine + diphosphate [RHEA:13509]
  alpha-D-glucosamine 1-phosphate + acetyl-CoA = N-acetyl-alpha-D-glucosamine 1-phosphate + CoA + H(+) [RHEA:13725]
